# Chromatin organisation > DNA methylation > RNA-directed DNA methylation (RdDM) pathway > methyl-DNA-binding factor (SUVH2/9)

Organism: Miscanthus sinensis
Source: MapMan bin assignment (PLAZA 5.0)

Genes assigned to this bin (4):
Misin03G102700, Misin04G115300, Misin07G277300, Misin13G142200

Identifier: 12.5.1.1
Parent bin: Chromatin organisation > DNA methylation > RNA-directed DNA methylation (RdDM) pathway
